Fructose and mannose metabolism in Heterocephalus glaber
Subsystem of 10181 (GEMsforTrophicLevels), a genome-scale metabolic model of Heterocephalus glaber. It holds 23 reactions and 39 genes.

1. HMR_0454, EC 2.7.1.28
   ATP + glyceraldehyde → ADP + GAP + H+  (cytosol)
   Evidence: PMID 12125098

2. HMR_4315, EC 1.1.1.14
   D-glucitol + NAD+ ⇌ fructose + H+ + NADH  (cytosol)
   Genes: Sord

3. HMR_4310, EC 2.7.1.3
   ATP + fructose → ADP + fructose-1-phosphate + H+  (cytosol)
   Genes: Khk
   Evidence: PMID 2996495, 7833921

4. HMR_4318, EC 2.7.1.-
   ATP + fructose → ADP + fructose-3-phosphate + H+  (cytosol)
   Genes: Nol9 or Fggy or Fam20b or Fn3krp or Fn3k

5. HMR_4319, EC 2.7.1.1
   ATP + fructose → ADP + fructose-6-phosphate + H+  (cytosol)
   Genes: Hk2 or Hkdc1 or Hk1 or Hk3 or LOC101701852
   Evidence: PMID 16906315, 7061426, 7150652, 8717435

6. HMR_4297, EC 2.7.1.105
   ATP + fructose-6-phosphate → ADP + fructose-2,6-bisphosphate + H+  (cytosol)
   Genes: Pfkfb1 or Pfkfb2 or Pfkfb4 or Pfkfb3
   Evidence: PMID 7506254, 7688733

7. HMR_4706, EC 3.1.3.46, 3.1.3.11
   fructose-2,6-bisphosphate + H2O → fructose-6-phosphate + Pi  (cytosol)
   Genes: Pfkfb1 or Tigar or Pfkfb2 or Dlx4 or Pfkfb4 or Pfkfb3
   Evidence: PMID 11245921, 12379646, 15170386, 15581487, 16316985, 2837207

8. HMR_4383, EC 5.3.1.8
   fructose-6-phosphate ⇌ mannose-6-phosphate  (cytosol)
   Genes: Mpi
   Evidence: PMID 10571009, 12231825, 15033941, 2085314, 7702210, 8381960

9. HMR_4385, EC 5.4.2.8
   mannose-6-phosphate → mannose-1-phosphate  (cytosol)
   Genes: ENSHGLG00000006014 or Pmm2 or Polr3h or Pmm1
   Evidence: PMID 10593562, 12889654, 15361947

10. HMR_4320, EC 2.7.1.-
   ATP + mannose-1-phosphate → ADP + D-mannose-1,6-bisphosphate + H+  (cytosol)
   Genes: Nol9 or Fggy or Fam20b or Fn3krp or Fn3k
   Evidence: PMID 10085245

11. HMR_4386, EC 2.7.7.22, 2.7.7.13
   GDP + H+ + mannose-1-phosphate → GDP-mannose + Pi  (cytosol)
   Genes: ENSHGLG00000010542 or Gmppb or ENSHGLG00000014673 or Gmppa
   Evidence: PMID 13876695

12. HMR_4399, EC 4.2.1.47
   GDP-mannose → GDP-4-dehydro-6-deoxy-D-mannose + H2O  (cytosol)
   Genes: Gmds
   Evidence: PMID 9893952

13. HMR_4400, EC 1.1.1.271
   GDP-4-dehydro-6-deoxy-D-mannose + H+ + NADH → GDP-L-fucose + NAD+  (cytosol)
   Genes: Gfus
   Evidence: PMID 10410995, 2428310, 9603974

14. HMR_4401, EC 2.7.7.30
   GDP-L-fucose + PPi ⇌ GTP + H+ + L-fucose-1-phosphate  (cytosol)
   Genes: ENSHGLG00000006354 or ENSHGLG00000009086
   Evidence: PMID 5646162, 6251080

15. HMR_4402, EC 2.7.1.52
   6-deoxy-L-galactose + ATP ⇌ ADP + H+ + L-fucose-1-phosphate  (cytosol)
   Genes: Fcsk
   Evidence: PMID 12056818, 12413479

16. HMR_8768, EC 1.1.1.271
   GDP-4-dehydro-6-deoxy-D-mannose + H+ + NADPH → GDP-L-fucose + NADP+  (cytosol)
   Genes: Gfus

17. HMR_4387, EC 2.7.7.13
   GTP + H+ + mannose-1-phosphate → GDP-mannose + PPi  (cytosol)
   Genes: ENSHGLG00000010542 or Gmppb or Gmppa
   Evidence: PMID 10025667, 8549746, 9451026

18. HMR_4316, EC 1.1.1.21
   D-glucitol + NADP+ ⇌ glucose + H+ + NADPH  (cytosol)
   Genes: LOC101705915 or LOC101706493 or LOC101720124

19. Aldehyde Reductase (RE1342C), EC 1.1.1.21
   D-glucitol + NAD+ ⇌ glucose + H+ + NADH  (cytosol)
   Evidence: PMID 9537432

20. HMR_4317, EC 2.7.1.-
   ATP + D-glucitol → ADP + H+ + sorbitol-3-phosphate  (cytosol)
   Genes: Nol9 or Fggy or Fam20b or Fn3krp or Fn3k
   Evidence: PMID 2211634

21. HMR_4356, EC 4.1.2.13
   DHAP + glyceraldehyde → fructose-1-phosphate  (cytosol)
   Genes: Aldob or Aldoa or Aldoc or LOC101718184
   Evidence: PMID 5114731, 5655259, 6054986

22. HMR_4403, EC 5.3.1.25
   6-deoxy-L-galactose → L-fuculose  (cytosol)
   Evidence: PMID 457669, 5050937

23. HMR_4490, EC 2.7.1.1
   ATP + mannose → ADP + H+ + mannose-6-phosphate  (cytosol)
   Genes: Hk2 or Hkdc1 or Hk1 or Hk3 or LOC101701852
   Evidence: PMID 16906315, 7061426, 7150652, 8717435